Prostaglandin biosynthesis in Oryzias latipes

Class: Lipid metabolism. Proteins placed by automatic annotation (unreviewed entries).

Member: prostaglandin-E synthase (EC 5.3.99.3). Genes: ptgesl (H2N2A4)
  prostaglandin H2 = prostaglandin E2 [RHEA:12893]
  prostaglandin H2 = (12S)-hydroxy-(5Z,8E,10E)-heptadecatrienoate + malonaldehyde [RHEA:48644]
Member. Genes: LOC101161174 (H2LK75)
  (9Z,12Z)-octadecadienoate + AH2 + O2 = (9R)-hydroxy-(10E,12Z)-octadecadienoate + A + H2O [RHEA:75447]
  (9Z,12Z)-octadecadienoate + AH2 + O2 = (9S)-hydroxy-(10E,12Z)-octadecadienoate + A + H2O [RHEA:75459]
  (9Z,12Z)-octadecadienoate + AH2 + O2 = (13S)-hydroxy-(9Z,11E)-octadecadienoate + A + H2O [RHEA:75451]
  (9Z,12Z)-octadecadienoate + AH2 + O2 = (13R)-hydroxy-(9Z,11E)-octadecadienoate + A + H2O [RHEA:75455]
Member. Genes: ptgs2 (D3KU78)
  (9Z,12Z)-octadecadienoate + AH2 + O2 = (9S)-hydroxy-(10E,12Z)-octadecadienoate + A + H2O [RHEA:75459]
  (9Z,12Z)-octadecadienoate + AH2 + O2 = (9R)-hydroxy-(10E,12Z)-octadecadienoate + A + H2O [RHEA:75447]
  (9Z,12Z)-octadecadienoate + AH2 + O2 = (13S)-hydroxy-(9Z,11E)-octadecadienoate + A + H2O [RHEA:75451]
  (9Z,12Z)-octadecadienoate + AH2 + O2 = (13R)-hydroxy-(9Z,11E)-octadecadienoate + A + H2O [RHEA:75455]
Member. Genes: ptgs1 (H2L4D4), ptgs2b (H2M0E1)
  (9Z,12Z)-octadecadienoate + AH2 + O2 = (9S)-hydroxy-(10E,12Z)-octadecadienoate + A + H2O [RHEA:75459]
  (9Z,12Z)-octadecadienoate + AH2 + O2 = (13S)-hydroxy-(9Z,11E)-octadecadienoate + A + H2O [RHEA:75451]
  (9Z,12Z)-octadecadienoate + AH2 + O2 = (13R)-hydroxy-(9Z,11E)-octadecadienoate + A + H2O [RHEA:75455]
  (9Z,12Z)-octadecadienoate + AH2 + O2 = (9R)-hydroxy-(10E,12Z)-octadecadienoate + A + H2O [RHEA:75447]
